7-cyano-7-deazaguanine biosynthesis in Ignisphaera aggregans DSM 17230

Class: Purine metabolism. Proteins placed by automatic annotation (unreviewed entries).

Member: 7-carboxy-7-deazaguanine synthase (EC 4.3.99.3). Genes: queE (Igag_0580, E0SSE2)
  6-carboxy-5,6,7,8-tetrahydropterin + H(+) = 7-carboxy-7-carbaguanine + NH4(+) [RHEA:27974]
